Target: A6KLL5
Organism: Rattus norvegicus (translated from human by orthology)
Evidence: text mining, prediction, high-throughput screens or automatic expansion of pathway diagrams; not curated as such by hand
Identifier: A6KLL5

Text-mined or predicted regulation:
Transcription factors without a cited paper, each regulates transcription of A6KLL5: A0A8I5ZMQ8, Fos, Hnf4a [PAZAR, DoRothEA confidence D]; A6IXY6, A6K7B1, Foxa1 [ENCODE-proximal]; A6JX14, Hhex [ReMap, DoRothEA confidence D]